Regulon: augustus_masked-scaffold00362-abinit-gene-0.10 targets (part 13 of 21)
Species: Castanea mollissima
Database: PlantRegMap

Genes with the motif in their promoter, continued:
maker-scaffold01101-snap-gene-0.46, maker-scaffold01103-augustus-gene-0.30, maker-scaffold01103-snap-gene-0.32, maker-scaffold01106-snap-gene-0.47, maker-scaffold01107-augustus-gene-0.34, maker-scaffold01109-augustus-gene-0.18, maker-scaffold01110-augustus-gene-0.32, maker-scaffold01110-snap-gene-0.34, maker-scaffold01112-augustus-gene-0.29, maker-scaffold01114-augustus-gene-0.24, maker-scaffold01115-snap-gene-0.41, maker-scaffold01116-augustus-gene-0.33, maker-scaffold01116-augustus-gene-0.34, maker-scaffold01116-snap-gene-0.38, maker-scaffold01117-augustus-gene-0.30, maker-scaffold01117-augustus-gene-0.32, maker-scaffold01118-snap-gene-0.41, maker-scaffold01118-snap-gene-0.42, maker-scaffold01118-snap-gene-0.43, maker-scaffold01118-snap-gene-0.45, maker-scaffold01122-snap-gene-0.46, maker-scaffold01123-snap-gene-0.45, maker-scaffold01124-augustus-gene-0.23, maker-scaffold01124-snap-gene-0.33, maker-scaffold01125-augustus-gene-0.51,
maker-scaffold01125-augustus-gene-0.52, maker-scaffold01127-augustus-gene-0.44, maker-scaffold01128-augustus-gene-0.14, maker-scaffold01129-augustus-gene-0.37, maker-scaffold01129-augustus-gene-0.38, maker-scaffold01135-snap-gene-0.35, maker-scaffold01136-augustus-gene-0.36, maker-scaffold01136-augustus-gene-0.39, maker-scaffold01136-snap-gene-0.44, maker-scaffold01138-augustus-gene-0.30, maker-scaffold01140-augustus-gene-0.37, maker-scaffold01141-augustus-gene-0.26, maker-scaffold01141-augustus-gene-0.29, maker-scaffold01142-augustus-gene-0.29, maker-scaffold01143-augustus-gene-0.37, maker-scaffold01145-augustus-gene-0.28, maker-scaffold01145-snap-gene-0.29, maker-scaffold01146-augustus-gene-0.40, maker-scaffold01146-snap-gene-0.45, maker-scaffold01147-snap-gene-0.31, maker-scaffold01147-snap-gene-0.32, maker-scaffold01148-augustus-gene-0.37, maker-scaffold01148-augustus-gene-0.40, maker-scaffold01152-snap-gene-0.16, maker-scaffold01154-augustus-gene-0.34,
maker-scaffold01154-augustus-gene-0.36, maker-scaffold01155-augustus-gene-0.29, maker-scaffold01157-augustus-gene-0.38, maker-scaffold01162-augustus-gene-0.22, maker-scaffold01162-augustus-gene-0.26, maker-scaffold01162-augustus-gene-0.27, maker-scaffold01162-snap-gene-0.29, maker-scaffold01163-augustus-gene-0.28, maker-scaffold01164-augustus-gene-0.29, maker-scaffold01165-snap-gene-0.33, maker-scaffold01165-snap-gene-0.34, maker-scaffold01165-snap-gene-0.37, maker-scaffold01169-snap-gene-0.35, maker-scaffold01170-augustus-gene-0.32, maker-scaffold01170-augustus-gene-0.36, maker-scaffold01172-snap-gene-0.42, maker-scaffold01173-augustus-gene-0.25, maker-scaffold01173-snap-gene-0.27, maker-scaffold01177-snap-gene-0.41, maker-scaffold01178-augustus-gene-0.35, maker-scaffold01178-snap-gene-0.39, maker-scaffold01178-snap-gene-0.43, maker-scaffold01178-snap-gene-0.44, maker-scaffold01180-augustus-gene-0.28, maker-scaffold01180-augustus-gene-0.31,
maker-scaffold01184-augustus-gene-0.30, maker-scaffold01184-snap-gene-0.31, maker-scaffold01185-snap-gene-0.36, maker-scaffold01185-snap-gene-0.40, maker-scaffold01186-snap-gene-0.43, maker-scaffold01186-snap-gene-0.47, maker-scaffold01187-augustus-gene-0.28, maker-scaffold01188-augustus-gene-0.31, maker-scaffold01189-augustus-gene-0.32, maker-scaffold01190-snap-gene-0.31, maker-scaffold01190-snap-gene-0.35, maker-scaffold01192-augustus-gene-0.18, maker-scaffold01192-snap-gene-0.21, maker-scaffold01194-augustus-gene-0.43, maker-scaffold01198-augustus-gene-0.27, maker-scaffold01199-snap-gene-0.29, maker-scaffold01199-snap-gene-0.30, maker-scaffold01200-augustus-gene-0.27, maker-scaffold01200-augustus-gene-0.29, maker-scaffold01201-snap-gene-0.31, maker-scaffold01202-augustus-gene-0.28, maker-scaffold01202-snap-gene-0.30, maker-scaffold01207-augustus-gene-0.37, maker-scaffold01209-augustus-gene-0.36, maker-scaffold01209-snap-gene-0.38,
maker-scaffold01210-augustus-gene-0.34, maker-scaffold01211-augustus-gene-0.28, maker-scaffold01211-snap-gene-0.35, maker-scaffold01213-snap-gene-0.34, maker-scaffold01214-snap-gene-0.41, maker-scaffold01215-augustus-gene-0.34, maker-scaffold01215-augustus-gene-0.36, maker-scaffold01216-snap-gene-0.33, maker-scaffold01217-augustus-gene-0.27, maker-scaffold01217-snap-gene-0.28, maker-scaffold01218-augustus-gene-0.43, maker-scaffold01220-augustus-gene-0.21, maker-scaffold01220-snap-gene-0.26, maker-scaffold01221-snap-gene-0.29, maker-scaffold01222-snap-gene-0.45, maker-scaffold01223-augustus-gene-0.26, maker-scaffold01223-augustus-gene-0.29, maker-scaffold01223-snap-gene-0.30, maker-scaffold01224-snap-gene-0.32, maker-scaffold01225-augustus-gene-0.36, maker-scaffold01225-snap-gene-0.42, maker-scaffold01226-augustus-gene-0.37, maker-scaffold01227-augustus-gene-0.27, maker-scaffold01227-snap-gene-0.28, maker-scaffold01228-augustus-gene-0.65,
maker-scaffold01228-snap-gene-0.68, maker-scaffold01230-augustus-gene-0.21, maker-scaffold01231-snap-gene-0.23, maker-scaffold01232-snap-gene-0.23, maker-scaffold01232-snap-gene-0.27, maker-scaffold01233-augustus-gene-0.27, maker-scaffold01234-snap-gene-0.37, maker-scaffold01240-snap-gene-0.25, maker-scaffold01241-augustus-gene-0.34, maker-scaffold01241-augustus-gene-0.35, maker-scaffold01241-snap-gene-0.40, maker-scaffold01247-augustus-gene-0.39, maker-scaffold01247-snap-gene-0.40, maker-scaffold01247-snap-gene-0.42, maker-scaffold01249-augustus-gene-0.36, maker-scaffold01249-snap-gene-0.39, maker-scaffold01250-augustus-gene-0.27, maker-scaffold01250-augustus-gene-0.31, maker-scaffold01251-augustus-gene-0.37, maker-scaffold01252-augustus-gene-0.35, maker-scaffold01252-augustus-gene-0.42, maker-scaffold01252-snap-gene-0.48, maker-scaffold01256-augustus-gene-0.29, maker-scaffold01256-snap-gene-0.31, maker-scaffold01257-augustus-gene-0.27,
maker-scaffold01259-augustus-gene-0.35, maker-scaffold01259-snap-gene-0.37, maker-scaffold01261-augustus-gene-0.35, maker-scaffold01262-augustus-gene-0.33, maker-scaffold01263-snap-gene-0.34, maker-scaffold01264-augustus-gene-0.50, maker-scaffold01264-augustus-gene-0.51, maker-scaffold01265-augustus-gene-0.32, maker-scaffold01265-snap-gene-0.37, maker-scaffold01265-snap-gene-0.39, maker-scaffold01265-snap-gene-0.40, maker-scaffold01267-augustus-gene-0.32, maker-scaffold01268-augustus-gene-0.30, maker-scaffold01268-augustus-gene-0.31, maker-scaffold01268-snap-gene-0.43, maker-scaffold01269-augustus-gene-0.37, maker-scaffold01270-augustus-gene-0.31, maker-scaffold01271-snap-gene-0.49, maker-scaffold01271-snap-gene-0.51, maker-scaffold01273-augustus-gene-0.31, maker-scaffold01273-snap-gene-0.34, maker-scaffold01273-snap-gene-0.35, maker-scaffold01273-snap-gene-0.37, maker-scaffold01276-augustus-gene-0.33, maker-scaffold01277-augustus-gene-0.21,
maker-scaffold01279-augustus-gene-0.35, maker-scaffold01279-snap-gene-0.45, maker-scaffold01280-snap-gene-0.30, maker-scaffold01282-augustus-gene-0.46, maker-scaffold01285-snap-gene-0.41, maker-scaffold01286-augustus-gene-0.15, maker-scaffold01287-augustus-gene-0.30, maker-scaffold01287-snap-gene-0.35, maker-scaffold01289-snap-gene-0.35, maker-scaffold01289-snap-gene-0.36, maker-scaffold01290-augustus-gene-0.18, maker-scaffold01290-augustus-gene-0.19, maker-scaffold01291-snap-gene-0.29, maker-scaffold01291-snap-gene-0.30, maker-scaffold01292-snap-gene-0.31, maker-scaffold01292-snap-gene-0.33, maker-scaffold01294-snap-gene-0.32, maker-scaffold01297-augustus-gene-0.35, maker-scaffold01298-snap-gene-0.31, maker-scaffold01299-snap-gene-0.28, maker-scaffold01300-snap-gene-0.26, maker-scaffold01301-augustus-gene-0.25, maker-scaffold01301-snap-gene-0.31, maker-scaffold01302-augustus-gene-0.35, maker-scaffold01305-augustus-gene-0.22,
maker-scaffold01305-snap-gene-0.23, maker-scaffold01307-augustus-gene-0.32, maker-scaffold01309-augustus-gene-0.32, maker-scaffold01311-snap-gene-0.29, maker-scaffold01311-snap-gene-0.30, maker-scaffold01313-augustus-gene-0.39, maker-scaffold01313-snap-gene-0.47, maker-scaffold01313-snap-gene-0.50, maker-scaffold01313-snap-gene-0.51, maker-scaffold01314-augustus-gene-0.26, maker-scaffold01317-augustus-gene-0.28, maker-scaffold01317-augustus-gene-0.31, maker-scaffold01317-snap-gene-0.34, maker-scaffold01319-augustus-gene-0.27, maker-scaffold01319-snap-gene-0.28, maker-scaffold01320-augustus-gene-0.34, maker-scaffold01323-snap-gene-0.38, maker-scaffold01323-snap-gene-0.39, maker-scaffold01324-augustus-gene-0.41, maker-scaffold01324-augustus-gene-0.44, maker-scaffold01325-augustus-gene-0.31, maker-scaffold01325-snap-gene-0.35, maker-scaffold01326-snap-gene-0.28, maker-scaffold01330-snap-gene-0.38, maker-scaffold01330-snap-gene-0.39,
maker-scaffold01331-augustus-gene-0.27, maker-scaffold01334-snap-gene-0.33, maker-scaffold01335-augustus-gene-0.52, maker-scaffold01336-augustus-gene-0.30, maker-scaffold01336-snap-gene-0.33, maker-scaffold01338-snap-gene-0.40, maker-scaffold01342-augustus-gene-0.30, maker-scaffold01343-augustus-gene-0.30, maker-scaffold01344-augustus-gene-0.34, maker-scaffold01345-augustus-gene-0.41, maker-scaffold01349-augustus-gene-0.32, maker-scaffold01350-augustus-gene-0.28, maker-scaffold01350-augustus-gene-0.29, maker-scaffold01351-snap-gene-0.32, maker-scaffold01351-snap-gene-0.33, maker-scaffold01352-augustus-gene-0.30, maker-scaffold01352-snap-gene-0.33, maker-scaffold01352-snap-gene-0.36, maker-scaffold01353-augustus-gene-0.38, maker-scaffold01354-snap-gene-0.47, maker-scaffold01355-augustus-gene-0.27, maker-scaffold01355-snap-gene-0.37, maker-scaffold01357-augustus-gene-0.45, maker-scaffold01357-augustus-gene-0.48, maker-scaffold01357-augustus-gene-0.49,
maker-scaffold01359-snap-gene-0.39, maker-scaffold01359-snap-gene-0.41, maker-scaffold01361-augustus-gene-0.25, maker-scaffold01361-snap-gene-0.31, maker-scaffold01363-snap-gene-0.34, maker-scaffold01366-augustus-gene-0.25, maker-scaffold01367-augustus-gene-0.38, maker-scaffold01368-snap-gene-0.32, maker-scaffold01369-snap-gene-0.29, maker-scaffold01371-snap-gene-0.37, maker-scaffold01372-augustus-gene-0.34, maker-scaffold01373-augustus-gene-0.36, maker-scaffold01373-snap-gene-0.38, maker-scaffold01375-snap-gene-0.39, maker-scaffold01375-snap-gene-0.41, maker-scaffold01375-snap-gene-0.42, maker-scaffold01377-augustus-gene-0.31, maker-scaffold01377-snap-gene-0.34, maker-scaffold01378-snap-gene-0.28, maker-scaffold01385-augustus-gene-0.28, maker-scaffold01385-augustus-gene-0.29, maker-scaffold01385-augustus-gene-0.32, maker-scaffold01385-snap-gene-0.34, maker-scaffold01386-augustus-gene-0.42, maker-scaffold01386-augustus-gene-0.46,
maker-scaffold01386-augustus-gene-0.47, maker-scaffold01386-augustus-gene-0.48, maker-scaffold01388-augustus-gene-0.37, maker-scaffold01388-augustus-gene-0.38, maker-scaffold01389-augustus-gene-0.37, maker-scaffold01390-augustus-gene-0.32, maker-scaffold01393-augustus-gene-0.17, maker-scaffold01395-augustus-gene-0.34, maker-scaffold01395-snap-gene-0.46, maker-scaffold01395-snap-gene-0.47, maker-scaffold01396-snap-gene-0.25, maker-scaffold01397-augustus-gene-0.39, maker-scaffold01398-augustus-gene-0.35, maker-scaffold01398-snap-gene-0.37, maker-scaffold01398-snap-gene-0.38, maker-scaffold01400-snap-gene-0.26, maker-scaffold01401-augustus-gene-0.23, maker-scaffold01403-augustus-gene-0.29, maker-scaffold01403-snap-gene-0.33, maker-scaffold01403-snap-gene-0.34, maker-scaffold01404-augustus-gene-0.40, maker-scaffold01404-snap-gene-0.47, maker-scaffold01409-augustus-gene-0.40, maker-scaffold01409-augustus-gene-0.41, maker-scaffold01410-augustus-gene-0.37,
maker-scaffold01410-snap-gene-0.42, maker-scaffold01411-snap-gene-0.50, maker-scaffold01412-snap-gene-0.12, maker-scaffold01414-snap-gene-0.31, maker-scaffold01414-snap-gene-0.33, maker-scaffold01415-snap-gene-0.32, maker-scaffold01416-snap-gene-0.39, maker-scaffold01417-snap-gene-0.31, maker-scaffold01418-augustus-gene-0.31, maker-scaffold01420-snap-gene-0.35, maker-scaffold01421-snap-gene-0.32, maker-scaffold01422-augustus-gene-0.22, maker-scaffold01422-augustus-gene-0.24, maker-scaffold01423-augustus-gene-0.29, maker-scaffold01424-augustus-gene-0.33, maker-scaffold01424-augustus-gene-0.36, maker-scaffold01424-snap-gene-0.40, maker-scaffold01425-augustus-gene-0.41, maker-scaffold01425-augustus-gene-0.43, maker-scaffold01425-snap-gene-0.49, maker-scaffold01425-snap-gene-0.51, maker-scaffold01425-snap-gene-0.54, maker-scaffold01425-snap-gene-0.55, maker-scaffold01426-augustus-gene-0.31, maker-scaffold01427-augustus-gene-0.23,
maker-scaffold01427-snap-gene-0.30, maker-scaffold01430-augustus-gene-0.42, maker-scaffold01430-snap-gene-0.49, maker-scaffold01432-augustus-gene-0.40, maker-scaffold01436-augustus-gene-0.27, maker-scaffold01436-snap-gene-0.30, maker-scaffold01436-snap-gene-0.31, maker-scaffold01438-augustus-gene-0.24, maker-scaffold01440-snap-gene-0.32, maker-scaffold01440-snap-gene-0.33, maker-scaffold01441-augustus-gene-0.28, maker-scaffold01441-snap-gene-0.32, maker-scaffold01442-augustus-gene-0.23, maker-scaffold01442-augustus-gene-0.24, maker-scaffold01442-augustus-gene-0.27, maker-scaffold01442-snap-gene-0.28, maker-scaffold01443-augustus-gene-0.32, maker-scaffold01444-augustus-gene-0.20, maker-scaffold01444-snap-gene-0.26, maker-scaffold01446-augustus-gene-0.39, maker-scaffold01446-snap-gene-0.42, maker-scaffold01446-snap-gene-0.44, maker-scaffold01447-augustus-gene-0.27, maker-scaffold01448-augustus-gene-0.20, maker-scaffold01449-augustus-gene-0.22,
maker-scaffold01449-augustus-gene-0.24, maker-scaffold01449-snap-gene-0.25, maker-scaffold01450-snap-gene-0.31, maker-scaffold01450-snap-gene-0.32, maker-scaffold01451-augustus-gene-0.28, maker-scaffold01451-snap-gene-0.31, maker-scaffold01451-snap-gene-0.32, maker-scaffold01452-augustus-gene-0.29, maker-scaffold01453-snap-gene-0.32, maker-scaffold01455-snap-gene-0.42, maker-scaffold01455-snap-gene-0.44, maker-scaffold01456-snap-gene-0.35, maker-scaffold01457-augustus-gene-0.38, maker-scaffold01459-augustus-gene-0.16, maker-scaffold01459-snap-gene-0.19, maker-scaffold01460-augustus-gene-0.26, maker-scaffold01460-snap-gene-0.28, maker-scaffold01462-augustus-gene-0.32, maker-scaffold01462-snap-gene-0.33, maker-scaffold01464-snap-gene-0.38, maker-scaffold01466-snap-gene-0.36, maker-scaffold01467-augustus-gene-0.52, maker-scaffold01469-augustus-gene-0.29, maker-scaffold01470-snap-gene-0.30, maker-scaffold01471-augustus-gene-0.18,
maker-scaffold01472-augustus-gene-0.40, maker-scaffold01476-augustus-gene-0.31, maker-scaffold01476-snap-gene-0.33, maker-scaffold01480-augustus-gene-0.35, maker-scaffold01480-snap-gene-0.38, maker-scaffold01482-snap-gene-0.28, maker-scaffold01482-snap-gene-0.30, maker-scaffold01484-snap-gene-0.22, maker-scaffold01486-snap-gene-0.30, maker-scaffold01487-augustus-gene-0.23, maker-scaffold01488-augustus-gene-0.39, maker-scaffold01489-augustus-gene-0.26, maker-scaffold01493-augustus-gene-0.32, maker-scaffold01493-augustus-gene-0.33, maker-scaffold01493-augustus-gene-0.35, maker-scaffold01495-augustus-gene-0.34, maker-scaffold01495-snap-gene-0.39, maker-scaffold01496-augustus-gene-0.29, maker-scaffold01496-snap-gene-0.33, maker-scaffold01500-snap-gene-0.27, maker-scaffold01501-augustus-gene-0.25, maker-scaffold01502-augustus-gene-0.31, maker-scaffold01502-snap-gene-0.34, maker-scaffold01503-snap-gene-0.33, maker-scaffold01506-augustus-gene-0.29,
maker-scaffold01507-augustus-gene-0.29, maker-scaffold01507-snap-gene-0.33, maker-scaffold01507-snap-gene-0.35, maker-scaffold01507-snap-gene-0.36, maker-scaffold01509-augustus-gene-0.23, maker-scaffold01510-augustus-gene-0.34, maker-scaffold01510-snap-gene-0.37, maker-scaffold01510-snap-gene-0.43, maker-scaffold01512-snap-gene-0.31, maker-scaffold01512-snap-gene-0.32, maker-scaffold01514-augustus-gene-0.21, maker-scaffold01514-augustus-gene-0.23, maker-scaffold01515-augustus-gene-0.27, maker-scaffold01515-snap-gene-0.29, maker-scaffold01515-snap-gene-0.30, maker-scaffold01516-snap-gene-0.33, maker-scaffold01517-augustus-gene-0.25, maker-scaffold01517-snap-gene-0.28, maker-scaffold01522-augustus-gene-0.29, maker-scaffold01523-snap-gene-0.21, maker-scaffold01527-augustus-gene-0.27, maker-scaffold01527-augustus-gene-0.28, maker-scaffold01530-augustus-gene-0.25, maker-scaffold01531-augustus-gene-0.30, maker-scaffold01532-augustus-gene-0.20,
maker-scaffold01532-augustus-gene-0.21, maker-scaffold01533-snap-gene-0.33, maker-scaffold01535-snap-gene-0.30, maker-scaffold01536-augustus-gene-0.25, maker-scaffold01538-augustus-gene-0.19, maker-scaffold01538-augustus-gene-0.20, maker-scaffold01541-augustus-gene-0.47, maker-scaffold01541-snap-gene-0.50, maker-scaffold01542-augustus-gene-0.45, maker-scaffold01543-snap-gene-0.26, maker-scaffold01545-augustus-gene-0.17, maker-scaffold01547-augustus-gene-0.28, maker-scaffold01547-snap-gene-0.30, maker-scaffold01548-augustus-gene-0.49, maker-scaffold01550-augustus-gene-0.14, maker-scaffold01551-snap-gene-0.40, maker-scaffold01552-augustus-gene-0.32, maker-scaffold01552-snap-gene-0.33, maker-scaffold01552-snap-gene-0.34, maker-scaffold01552-snap-gene-0.35, maker-scaffold01552-snap-gene-0.36, maker-scaffold01553-augustus-gene-0.29, maker-scaffold01553-augustus-gene-0.30, maker-scaffold01555-augustus-gene-0.24, maker-scaffold01556-augustus-gene-0.16,
maker-scaffold01558-snap-gene-0.25, maker-scaffold01559-snap-gene-0.41, maker-scaffold01560-augustus-gene-0.32, maker-scaffold01562-augustus-gene-0.36, maker-scaffold01565-augustus-gene-0.31, maker-scaffold01567-augustus-gene-0.21, maker-scaffold01568-augustus-gene-0.18, maker-scaffold01572-augustus-gene-0.30, maker-scaffold01572-snap-gene-0.36, maker-scaffold01573-snap-gene-0.44, maker-scaffold01573-snap-gene-0.46, maker-scaffold01575-augustus-gene-0.20, maker-scaffold01575-snap-gene-0.25, maker-scaffold01576-snap-gene-0.32, maker-scaffold01577-augustus-gene-0.29, maker-scaffold01577-augustus-gene-0.32, maker-scaffold01577-snap-gene-0.45, maker-scaffold01578-augustus-gene-0.21, maker-scaffold01578-snap-gene-0.27, maker-scaffold01579-augustus-gene-0.26, maker-scaffold01579-augustus-gene-0.27, maker-scaffold01579-augustus-gene-0.29, maker-scaffold01579-snap-gene-0.33, maker-scaffold01581-augustus-gene-0.26, maker-scaffold01582-snap-gene-0.41,
maker-scaffold01585-augustus-gene-0.26, maker-scaffold01586-snap-gene-0.42, maker-scaffold01590-augustus-gene-0.40, maker-scaffold01590-augustus-gene-0.42, maker-scaffold01590-augustus-gene-0.43, maker-scaffold01590-snap-gene-0.46, maker-scaffold01590-snap-gene-0.50, maker-scaffold01591-augustus-gene-0.23, maker-scaffold01594-augustus-gene-0.19, maker-scaffold01594-augustus-gene-0.20, maker-scaffold01594-augustus-gene-0.21, maker-scaffold01595-augustus-gene-0.18, maker-scaffold01595-snap-gene-0.23, maker-scaffold01600-augustus-gene-0.31, maker-scaffold01600-snap-gene-0.33, maker-scaffold01601-augustus-gene-0.33, maker-scaffold01601-augustus-gene-0.35, maker-scaffold01602-augustus-gene-0.20, maker-scaffold01604-augustus-gene-0.31, maker-scaffold01604-augustus-gene-0.32, maker-scaffold01605-augustus-gene-0.37, maker-scaffold01605-snap-gene-0.38, maker-scaffold01606-augustus-gene-0.25, maker-scaffold01606-augustus-gene-0.26, maker-scaffold01606-augustus-gene-0.27,
maker-scaffold01606-augustus-gene-0.28, maker-scaffold01606-augustus-gene-0.29, maker-scaffold01606-snap-gene-0.30, maker-scaffold01609-augustus-gene-0.37, maker-scaffold01609-snap-gene-0.41, maker-scaffold01610-augustus-gene-0.40, maker-scaffold01610-augustus-gene-0.42, maker-scaffold01610-snap-gene-0.53, maker-scaffold01611-augustus-gene-0.30, maker-scaffold01611-snap-gene-0.32, maker-scaffold01611-snap-gene-0.33, maker-scaffold01615-augustus-gene-0.42, maker-scaffold01615-snap-gene-0.46, maker-scaffold01616-snap-gene-0.25, maker-scaffold01616-snap-gene-0.27, maker-scaffold01616-snap-gene-0.28, maker-scaffold01617-augustus-gene-0.21, maker-scaffold01617-snap-gene-0.23, maker-scaffold01618-snap-gene-0.42, maker-scaffold01618-snap-gene-0.43, maker-scaffold01619-snap-gene-0.31, maker-scaffold01620-augustus-gene-0.24, maker-scaffold01622-augustus-gene-0.26, maker-scaffold01622-augustus-gene-0.28, maker-scaffold01624-augustus-gene-0.28,
maker-scaffold01626-augustus-gene-0.17, maker-scaffold01627-snap-gene-0.42, maker-scaffold01627-snap-gene-0.43, maker-scaffold01627-snap-gene-0.44, maker-scaffold01628-augustus-gene-0.24, maker-scaffold01628-augustus-gene-0.26, maker-scaffold01628-snap-gene-0.30, maker-scaffold01630-augustus-gene-0.24, maker-scaffold01631-augustus-gene-0.39, maker-scaffold01632-snap-gene-0.29, maker-scaffold01633-augustus-gene-0.17, maker-scaffold01633-augustus-gene-0.20, maker-scaffold01633-snap-gene-0.22, maker-scaffold01633-snap-gene-0.23, maker-scaffold01636-snap-gene-0.46, maker-scaffold01637-snap-gene-0.37, maker-scaffold01637-snap-gene-0.39, maker-scaffold01638-augustus-gene-0.33, maker-scaffold01638-augustus-gene-0.34, maker-scaffold01638-snap-gene-0.35, maker-scaffold01639-snap-gene-0.21, maker-scaffold01642-snap-gene-0.40, maker-scaffold01645-augustus-gene-0.32, maker-scaffold01645-snap-gene-0.37, maker-scaffold01645-snap-gene-0.39,
maker-scaffold01647-snap-gene-0.21, maker-scaffold01649-augustus-gene-0.27, maker-scaffold01649-augustus-gene-0.29, maker-scaffold01651-augustus-gene-0.33, maker-scaffold01651-augustus-gene-0.35, maker-scaffold01653-augustus-gene-0.31, maker-scaffold01653-snap-gene-0.37, maker-scaffold01654-augustus-gene-0.23, maker-scaffold01654-snap-gene-0.29, maker-scaffold01654-snap-gene-0.30, maker-scaffold01655-augustus-gene-0.19, maker-scaffold01656-augustus-gene-0.28, maker-scaffold01657-augustus-gene-0.22, maker-scaffold01657-snap-gene-0.23, maker-scaffold01658-augustus-gene-0.29, maker-scaffold01658-snap-gene-0.30, maker-scaffold01660-augustus-gene-0.27, maker-scaffold01661-augustus-gene-0.16, maker-scaffold01661-snap-gene-0.17, maker-scaffold01663-augustus-gene-0.31, maker-scaffold01663-snap-gene-0.38, maker-scaffold01665-snap-gene-0.19, maker-scaffold01666-augustus-gene-0.23, maker-scaffold01666-snap-gene-0.25, maker-scaffold01666-snap-gene-0.26,
maker-scaffold01667-snap-gene-0.36, maker-scaffold01669-snap-gene-0.28, maker-scaffold01669-snap-gene-0.31, maker-scaffold01669-snap-gene-0.32, maker-scaffold01672-augustus-gene-0.28, maker-scaffold01674-augustus-gene-0.30, maker-scaffold01677-augustus-gene-0.28, maker-scaffold01679-augustus-gene-0.37, maker-scaffold01683-snap-gene-0.33, maker-scaffold01684-snap-gene-0.33, maker-scaffold01687-augustus-gene-0.19, maker-scaffold01688-snap-gene-0.34, maker-scaffold01691-augustus-gene-0.14, maker-scaffold01692-snap-gene-0.26, maker-scaffold01694-augustus-gene-0.38, maker-scaffold01694-augustus-gene-0.39, maker-scaffold01695-augustus-gene-0.23, maker-scaffold01695-snap-gene-0.26, maker-scaffold01697-snap-gene-0.18, maker-scaffold01698-snap-gene-0.32, maker-scaffold01699-snap-gene-0.20, maker-scaffold01703-augustus-gene-0.36, maker-scaffold01703-snap-gene-0.40, maker-scaffold01704-augustus-gene-0.26, maker-scaffold01705-snap-gene-0.24,
maker-scaffold01706-augustus-gene-0.32, maker-scaffold01706-augustus-gene-0.34, maker-scaffold01707-augustus-gene-0.26, maker-scaffold01708-augustus-gene-0.17, maker-scaffold01708-augustus-gene-0.18, maker-scaffold01708-augustus-gene-0.20, maker-scaffold01711-augustus-gene-0.33, maker-scaffold01711-augustus-gene-0.34, maker-scaffold01711-augustus-gene-0.35, maker-scaffold01714-snap-gene-0.38, maker-scaffold01716-augustus-gene-0.33, maker-scaffold01718-augustus-gene-0.36, maker-scaffold01719-snap-gene-0.19, maker-scaffold01721-augustus-gene-0.22, maker-scaffold01725-augustus-gene-0.29, maker-scaffold01727-augustus-gene-0.32, maker-scaffold01727-augustus-gene-0.33, maker-scaffold01727-augustus-gene-0.34, maker-scaffold01728-augustus-gene-0.22, maker-scaffold01728-augustus-gene-0.27, maker-scaffold01729-snap-gene-0.32, maker-scaffold01730-augustus-gene-0.34, maker-scaffold01730-augustus-gene-0.35, maker-scaffold01734-snap-gene-0.28, maker-scaffold01737-augustus-gene-0.25,
maker-scaffold01738-augustus-gene-0.31, maker-scaffold01740-snap-gene-0.26, maker-scaffold01742-augustus-gene-0.19, maker-scaffold01746-augustus-gene-0.17, maker-scaffold01747-augustus-gene-0.34, maker-scaffold01751-snap-gene-0.22, maker-scaffold01753-augustus-gene-0.28, maker-scaffold01753-snap-gene-0.33, maker-scaffold01754-augustus-gene-0.25, maker-scaffold01755-snap-gene-0.22, maker-scaffold01756-augustus-gene-0.23, maker-scaffold01756-snap-gene-0.30, maker-scaffold01756-snap-gene-0.31, maker-scaffold01758-snap-gene-0.33, maker-scaffold01760-augustus-gene-0.29, maker-scaffold01761-augustus-gene-0.25, maker-scaffold01761-augustus-gene-0.27, maker-scaffold01763-augustus-gene-0.32, maker-scaffold01764-snap-gene-0.17, maker-scaffold01767-snap-gene-0.30, maker-scaffold01768-augustus-gene-0.34, maker-scaffold01768-snap-gene-0.38, maker-scaffold01769-snap-gene-0.50, maker-scaffold01770-augustus-gene-0.21, maker-scaffold01772-snap-gene-0.36,
maker-scaffold01773-augustus-gene-0.25, maker-scaffold01774-snap-gene-0.28, maker-scaffold01774-snap-gene-0.29, maker-scaffold01776-snap-gene-0.28, maker-scaffold01779-augustus-gene-0.29, maker-scaffold01781-augustus-gene-0.19, maker-scaffold01781-snap-gene-0.20, maker-scaffold01782-snap-gene-0.29, maker-scaffold01789-snap-gene-0.35, maker-scaffold01789-snap-gene-0.37, maker-scaffold01791-snap-gene-0.36, maker-scaffold01793-augustus-gene-0.18, maker-scaffold01793-snap-gene-0.23, maker-scaffold01793-snap-gene-0.24, maker-scaffold01794-snap-gene-0.42, maker-scaffold01794-snap-gene-0.44, maker-scaffold01795-augustus-gene-0.30, maker-scaffold01795-augustus-gene-0.32, maker-scaffold01800-augustus-gene-0.30, maker-scaffold01800-snap-gene-0.38, maker-scaffold01801-snap-gene-0.23, maker-scaffold01802-augustus-gene-0.20, maker-scaffold01802-augustus-gene-0.21, maker-scaffold01803-snap-gene-0.28, maker-scaffold01809-augustus-gene-0.16,
maker-scaffold01810-augustus-gene-0.23, maker-scaffold01810-augustus-gene-0.25, maker-scaffold01812-snap-gene-0.39, maker-scaffold01813-augustus-gene-0.25, maker-scaffold01813-augustus-gene-0.30, maker-scaffold01815-augustus-gene-0.26, maker-scaffold01815-snap-gene-0.29, maker-scaffold01816-augustus-gene-0.19, maker-scaffold01816-snap-gene-0.21, maker-scaffold01816-snap-gene-0.25, maker-scaffold01818-augustus-gene-0.23, maker-scaffold01818-augustus-gene-0.25, maker-scaffold01818-snap-gene-0.28, maker-scaffold01821-snap-gene-0.27, maker-scaffold01823-augustus-gene-0.19, maker-scaffold01823-augustus-gene-0.21, maker-scaffold01828-augustus-gene-0.22, maker-scaffold01828-snap-gene-0.25, maker-scaffold01829-augustus-gene-0.23, maker-scaffold01833-augustus-gene-0.27, maker-scaffold01834-snap-gene-0.12, maker-scaffold01840-snap-gene-0.32, maker-scaffold01843-snap-gene-0.24, maker-scaffold01846-snap-gene-0.47, maker-scaffold01846-snap-gene-0.48
